Organism: Tarenaya hassleriana
Source: MapMan bin assignment (PLAZA 5.0)

Genes assigned to this bin (2):
- THA.LOC104811638
- THA.LOC104817689

MapMan bin: Protein modification > phosphorylation > protein serine/threonine phosphatase superfamily > PPP Fe-Zn-dependent phosphatase families > PP4-class phosphatase complex > catalytic component PP4c
Identifier: 18.4.25.1.3.1
Parent bin: Protein modification > phosphorylation > protein serine/threonine phosphatase superfamily > PPP Fe-Zn-dependent phosphatase families > PP4-class phosphatase complex
